Pyridoxal 5'-phosphate biosynthesis in Niallia nealsonii

Class: Cofactor biosynthesis. Proteins placed by automatic annotation (unreviewed entries).

Member: pyridoxal 5'-phosphate synthase (glutamine hydrolyzing) (EC 4.3.3.6). Genes: pdxS (CWS01_19795, A0A2N0YXG9)
  aldehydo-D-ribose 5-phosphate + D-glyceraldehyde 3-phosphate + L-glutamine = pyridoxal 5'-phosphate + L-glutamate + phosphate + 3 H2O + H(+) [RHEA:31507]
Member: pyridoxal 5'-phosphate synthase (glutamine hydrolyzing) (EC 4.3.3.6); glutaminase (EC 3.5.1.2). Genes: pdxT (CWS01_19790, A0A2N0YXH0)
  aldehydo-D-ribose 5-phosphate + D-glyceraldehyde 3-phosphate + L-glutamine = pyridoxal 5'-phosphate + L-glutamate + phosphate + 3 H2O + H(+) [RHEA:31507]
  L-glutamine + H2O = L-glutamate + NH4(+) [RHEA:15889]
